Cell wall organisation > pectin > rhamnogalacturonan II > biosynthesis > 1,3-alpha-D-xylosyltransferase
Durio zibethinus, MapMan bin assignment (PLAZA 5.0)

Identifier: 21.3.3.1.1
Parent bin: Cell wall organisation > pectin > rhamnogalacturonan II > biosynthesis

Genes assigned to this bin (2):
- Duzib138G0843
- Duzib133G0604
